Organism: Hordeum vulgare
Source: MapMan bin assignment (PLAZA 5.0)

Genes assigned to this bin (1):
- Horvu_MOREX_4H01G064400

MapMan bin: Protein homeostasis > proteolysis > metallopeptidase activities > M8-class metalloprotease (Leishmanolysin)
Identifier: 19.4.5.2
Parent bin: Protein homeostasis > proteolysis > metallopeptidase activities
